Organism: Vreelandella nanhaiensis. Proteins placed by automatic annotation (unreviewed entries).

Member: acyl phosphate:glycerol-3-phosphate acyltransferase (EC 2.3.1.275). Genes: plsY (ELY38_04645, A0A3S0YM52)
  an acyl phosphate + sn-glycerol 3-phosphate = a 1-acyl-sn-glycero-3-phosphate + phosphate [RHEA:34075]
Member: phosphate acyltransferase (EC 2.3.1.274). Genes: plsX (ELY38_17970, A0A433KHP2)
  a fatty acyl-[ACP] + phosphate = an acyl phosphate + holo-[ACP] [RHEA:42292]

Pathway: phospholipid metabolism (lipid metabolism) in Vreelandella nanhaiensis.
